MapMan bin: Chromatin organisation > nucleosome remodeling > ISWI chromatin remodeling complexes > ISWI-CRA complex > component ARID5
Species: Quercus lobata
Database: MapMan bin assignment (PLAZA 5.0)
Identifier: 12.4.2.3.2
Parent bin: Chromatin organisation > nucleosome remodeling > ISWI chromatin remodeling complexes > ISWI-CRA complex

Genes assigned to this bin (3):
- LOC115968302 (ARID/BRIGHT DNA-binding domain-containing protein)
- QL05p001473
- QL05p001749
